Pathway: Other glycan degradation - Vigna unguiculata (cowpea)
KEGG pathway vun00511
Organism: Vigna unguiculata (cowpea) (Eukaryotes > Plants > Eudicots > Pea family)
The steps and any description are KEGG's general ones. This genome's genes are matched to them by orthology.
Class: Metabolism > Glycan biosynthesis and metabolism

[Genes]
114169136: uncharacterized protein LOC114169136 [K01190; EC 3.2.1.23]
BGAL17 (114185199): beta-galactosidase 8 isoform X1 [K12309; EC 3.2.1.23]
114163913: beta-hexosaminidase 2-like [K12373; EC 3.2.1.52]
HEXO1 (114185204): beta-hexosaminidase 1 isoform X1 [K12373; EC 3.2.1.52]
114192397: beta-hexosaminidase 1-like isoform X1 [K12373; EC 3.2.1.52]
114194795: beta-hexosaminidase 2-like [K12373; EC 3.2.1.52]
114173498: alpha-mannosidase At3g26720-like [K01191; EC 3.2.1.24]
114173858: alpha-mannosidase-like [K01191; EC 3.2.1.24]
114176349: alpha-mannosidase-like [K01191; EC 3.2.1.24]
114195651: probable alpha-mannosidase At5g13980 [K01191; EC 3.2.1.24]
ENGASE85A (114192021): cytosolic endo-beta-N-acetylglucosaminidase 1 [K01227; EC 3.2.1.96]
114194272: cytosolic endo-beta-N-acetylglucosaminidase 1-like [K01227; EC 3.2.1.96]
FUC1 (114183490): alpha-L-fucosidase 1 [K01206; EC 3.2.1.51]
114189904: alpha-L-fucosidase 1-like [K01206; EC 3.2.1.51]
114173663: alpha-L-fucosidase 2-like [K15923; EC 3.2.1.51]
FUC95A (114191507): alpha-L-fucosidase 2 [K15923; EC 3.2.1.51]
114194008: probable isoaspartyl peptidase/L-asparaginase 3 isoform X1 [K01444; EC 3.5.1.26]
114178471: non-lysosomal glucosylceramidase isoform X1 [K17108; EC 3.2.1.45]
114191938: non-lysosomal glucosylceramidase [K17108; EC 3.2.1.45]
